Benthosema glaciale
===================

Carbohydrate-active enzymes of this genome, by CAZy family (locus or protein name [GenBank protein]).
Taxonomy ID: 125796
Lineage: cellular organisms; Eukaryota; Opisthokonta; Metazoa; Eumetazoa; Bilateria; Deuterostomia; Chordata; Craniata; Vertebrata; Gnathostomata; Teleostomi; Euteleostomi; Actinopterygii; Actinopteri; Neopterygii; Teleostei; Osteoglossocephalai; Clupeocephala; Euteleosteomorpha; Neoteleostei; Eurypterygia; Ctenosquamata; Myctophata; Myctophiformes; Myctophidae; Benthosema
Glycoside Hydrolases (GH) in 33 proteins; GlycosylTransferases (GT) in 131 proteins; Polysaccharide Lyases (PL) in 5 proteins; Carbohydrate-Binding Modules (CBM) in 15 proteins

GH1+GH1 (2): FBEGL1EN1_LOCUS9909 [CAO1536427.1]; FBEGL1EN2_LOCUS7849 [CAO0655167.1]
GH1+GH1+GH1 (4): FBEGL1EN2_LOCUS6795 [CAO0652627.1]; FBEGL1EN1_LOCUS9029 [CAO1535547.1]; FBEGL1EN1_LOCUS9030 [CAO1535548.1]; FBEGL1EN2_LOCUS6796 [CAO0652628.1]
GH2 (1): FBEGL1EN1_LOCUS11890 [CAO1538408.1]
GH13 (3): FBEGL1EN2_LOCUS8113 [CAO0655695.1]; FBEGL1EN1_LOCUS10183 [CAO1536701.1]; FBEGL1EN1_LOCUS11252 [CAO1537770.1]
GH13+GH133 (1): FBEGL1EN1_LOCUS10862 [CAO1537380.1]
GH22 (2): FBEGL1EN2_LOCUS5960 [CAO0651792.1]; FBEGL1EN1_LOCUS8241 [CAO1534759.1]
GH27 (2): FBEGL1EN2_LOCUS5396 [CAO0651228.1]; FBEGL1EN1_LOCUS7655 [CAO1534173.1]
GH29 (3): FBEGL1EN2_LOCUS4441 [CAO0650273.1]; FBEGL1EN2_LOCUS4440 [CAO0650272.1]; FBEGL1EN1_LOCUS11810 (fragment) [CAO1538328.1]
GH31 (1): FBEGL1EN1_LOCUS11879 [CAO1538397.1]
GH33 (1): FBEGL1EN2_LOCUS4488 [CAO0650320.1]
GH35 (2): FBEGL1EN2_LOCUS6985 [CAO0652817.1]; FBEGL1EN1_LOCUS9217 [CAO1535735.1]
GH47 (6): FBEGL1EN1_LOCUS8292 (fragment) [CAO1534810.1]; FBEGL1EN2_LOCUS5992 [CAO0651824.1]; FBEGL1EN1_LOCUS8921 [CAO1535439.1]; FBEGL1EN2_LOCUS6693 [CAO0652525.1]; FBEGL1EN1_LOCUS10879 [CAO1537397.1]; FBEGL1EN2_LOCUS8777 [CAO0657012.1]
GH59 (2): FBEGL1EN1_LOCUS11116 [CAO1537634.1]; FBEGL1EN1_LOCUS11133 (fragment) [CAO1537651.1]
GH79 (1): FBEGL1EN2_LOCUS3919 (fragment) [CAO0648408.1]
GH99 (1): FBEGL1EN1_LOCUS11663 [CAO1538181.1]
GT1 (9): FBEGL1EN1_LOCUS10876 [CAO1537394.1]; FBEGL1EN1_LOCUS8840 [CAO1535358.1]; FBEGL1EN2_LOCUS6621 [CAO0652453.1]; FBEGL1EN2_LOCUS8780 [CAO0657018.1]; FBEGL1EN1_LOCUS10875 [CAO1537393.1]; FBEGL1EN2_LOCUS6620 [CAO0652452.1]; FBEGL1EN1_LOCUS10877 [CAO1537395.1]; FBEGL1EN2_LOCUS8779 [CAO0657016.1]; FBEGL1EN1_LOCUS8841 [CAO1535359.1]
GT2 (1): FBEGL1EN2_LOCUS4842 [CAO0650674.1]
GT4 (8): FBEGL1EN2_LOCUS6582 [CAO0652414.1]; FBEGL1EN2_LOCUS7384 [CAO0653508.1]; FBEGL1EN2_LOCUS7692 [CAO0654853.1]; FBEGL1EN2_LOCUS6712 [CAO0652544.1]; FBEGL1EN1_LOCUS9742 [CAO1536260.1]; FBEGL1EN1_LOCUS8801 [CAO1535319.1]; FBEGL1EN1_LOCUS8940 [CAO1535458.1]; FBEGL1EN1_LOCUS9613 [CAO1536131.1]
GT6 (3): FBEGL1EN1_LOCUS10129 [CAO1536647.1]; FBEGL1EN2_LOCUS6374 [CAO0652206.1]; FBEGL1EN2_LOCUS8060 [CAO0655589.1]
GT7 (4): FBEGL1EN2_LOCUS8728 (fragment) [CAO0656914.1]; FBEGL1EN1_LOCUS10705 [CAO1537223.1]; FBEGL1EN2_LOCUS8630 [CAO0656724.1]; FBEGL1EN1_LOCUS11495 [CAO1538013.1]
GT8 (1): FBEGL1EN1_LOCUS11717 [CAO1538235.1]
GT10 (5): FBEGL1EN1_LOCUS7998 [CAO1534516.1]; FBEGL1EN2_LOCUS5717 [CAO0651549.1]; FBEGL1EN1_LOCUS7997 [CAO1534515.1]; FBEGL1EN2_LOCUS5718 [CAO0651550.1]; FBEGL1EN1_LOCUS11664 [CAO1538182.1]
GT12 (1): FBEGL1EN2_LOCUS4973 [CAO0650805.1]
GT13 (1): FBEGL1EN2_LOCUS4038 [CAO0649545.1]
GT16 (4): FBEGL1EN2_LOCUS5627 [CAO0651459.1]; FBEGL1EN1_LOCUS7902 [CAO1534420.1]; FBEGL1EN2_LOCUS6051 [CAO0651883.1]; FBEGL1EN1_LOCUS8323 [CAO1534841.1]
GT23 (2): FBEGL1EN1_LOCUS8362 [CAO1534880.1]; FBEGL1EN2_LOCUS6091 (fragment) [CAO0651923.1]
GT24 (2): FBEGL1EN2_LOCUS7081 [CAO0652913.1]; FBEGL1EN1_LOCUS11685 [CAO1538203.1]
GT25 (2): FBEGL1EN1_LOCUS10462 [CAO1536980.1]; FBEGL1EN2_LOCUS8382 [CAO0656233.1]
GT27 (5): FBEGL1EN2_LOCUS6971 [CAO0652803.1]; FBEGL1EN2_LOCUS4558 (fragment) [CAO0650390.1]; FBEGL1EN2_LOCUS5684 [CAO0651516.1]; FBEGL1EN1_LOCUS9202 [CAO1535720.1]; FBEGL1EN1_LOCUS7962 [CAO1534480.1]
GT27+CBM13 (7): FBEGL1EN2_LOCUS6942 [CAO0652774.1]; FBEGL1EN2_LOCUS4010 [CAO0649489.1]; FBEGL1EN1_LOCUS11876 [CAO1538394.1]; FBEGL1EN1_LOCUS9174 [CAO1535692.1]; FBEGL1EN1_LOCUS9208 [CAO1535726.1]; FBEGL1EN2_LOCUS4011 [CAO0649491.1]; FBEGL1EN2_LOCUS6977 [CAO0652809.1]
GT29 (16): FBEGL1EN2_LOCUS5401 [CAO0651233.1]; FBEGL1EN2_LOCUS4068 [CAO0649605.1]; FBEGL1EN2_LOCUS7606 [CAO0654681.1]; FBEGL1EN1_LOCUS10971 [CAO1537489.1]; FBEGL1EN1_LOCUS7662 [CAO1534180.1]; FBEGL1EN2_LOCUS4150 [CAO0649769.1]; FBEGL1EN2_LOCUS8446 [CAO0656361.1]; FBEGL1EN2_LOCUS4806 [CAO0650638.1]; FBEGL1EN1_LOCUS7661 [CAO1534179.1]; FBEGL1EN2_LOCUS5402 [CAO0651234.1]; FBEGL1EN2_LOCUS8445 [CAO0656359.1]; FBEGL1EN1_LOCUS9582 [CAO1536100.1]; FBEGL1EN1_LOCUS10525 [CAO1537043.1]; FBEGL1EN2_LOCUS7354 [CAO0653448.1]; FBEGL1EN2_LOCUS3921 [CAO0648412.1]; FBEGL1EN1_LOCUS10526 [CAO1537044.1]
GT31 (14): FBEGL1EN1_LOCUS10402 (fragment) [CAO1536920.1]; FBEGL1EN1_LOCUS10333 (fragment) [CAO1536851.1]; FBEGL1EN1_LOCUS10449 [CAO1536967.1]; FBEGL1EN1_LOCUS8070 [CAO1534588.1]; FBEGL1EN1_LOCUS8109 [CAO1534627.1]; FBEGL1EN2_LOCUS5784 [CAO0651616.1]; FBEGL1EN2_LOCUS6939 [CAO0652771.1]; FBEGL1EN1_LOCUS8081 (fragment) [CAO1534599.1]; FBEGL1EN2_LOCUS5824 [CAO0651656.1]; FBEGL1EN2_LOCUS5027 (fragment) [CAO0650859.1]; FBEGL1EN2_LOCUS8370 [CAO0656209.1]; FBEGL1EN2_LOCUS5786 [CAO0651618.1]; FBEGL1EN1_LOCUS8068 [CAO1534586.1]; FBEGL1EN1_LOCUS9171 [CAO1535689.1]
GT31+GT7 (3): FBEGL1EN2_LOCUS5796 [CAO0651628.1]; FBEGL1EN2_LOCUS6603 [CAO0652435.1]; FBEGL1EN1_LOCUS8823 [CAO1535341.1]
GT35 (1): FBEGL1EN1_LOCUS11820 (fragment) [CAO1538338.1]
GT39 (2): FBEGL1EN1_LOCUS11356 [CAO1537874.1]; FBEGL1EN1_LOCUS11406 [CAO1537924.1]
GT47 (2): FBEGL1EN2_LOCUS5356 (fragment) [CAO0651188.1]; FBEGL1EN2_LOCUS4677 (fragment) [CAO0650509.1]
GT47+GT64 (4): FBEGL1EN2_LOCUS6078 [CAO0651910.1]; FBEGL1EN2_LOCUS5352 (fragment) [CAO0651184.1]; FBEGL1EN2_LOCUS4666 [CAO0650498.1]; FBEGL1EN1_LOCUS8351 [CAO1534869.1]
GT50 (2): FBEGL1EN1_LOCUS8516 [CAO1535034.1]; FBEGL1EN2_LOCUS6276 [CAO0652108.1]
GT54+CBM94 (2): FBEGL1EN1_LOCUS9567 [CAO1536085.1]; FBEGL1EN2_LOCUS7339 [CAO0653418.1]
GT57 (3): FBEGL1EN2_LOCUS6917 [CAO0652749.1]; FBEGL1EN2_LOCUS4569 [CAO0650401.1]; FBEGL1EN1_LOCUS9152 [CAO1535670.1]
GT58 (2): FBEGL1EN2_LOCUS7763 [CAO0654995.1]; FBEGL1EN1_LOCUS9823 [CAO1536341.1]
GT64 (4): FBEGL1EN1_LOCUS7617 (fragment) [CAO1534135.1]; FBEGL1EN2_LOCUS7555 [CAO0654579.1]; FBEGL1EN2_LOCUS4678 (fragment) [CAO0650510.1]; FBEGL1EN1_LOCUS11023 [CAO1537541.1]
GT66 (1): FBEGL1EN2_LOCUS4510 [CAO0650342.1]
GT68 (2): FBEGL1EN1_LOCUS8854 [CAO1535372.1]; FBEGL1EN2_LOCUS6631 [CAO0652463.1]
GT76 (1): FBEGL1EN2_LOCUS3911 [CAO0648392.1]
GT90 (2): FBEGL1EN1_LOCUS8762 (fragment) [CAO1535280.1]; FBEGL1EN2_LOCUS6544 [CAO0652376.1]
GT92 (3): FBEGL1EN1_LOCUS11702 [CAO1538220.1]; FBEGL1EN2_LOCUS6084 [CAO0651916.1]; FBEGL1EN1_LOCUS8356 [CAO1534874.1]
GT98 (1): FBEGL1EN2_LOCUS4280 [CAO0650029.1]
GT105 (2): FBEGL1EN1_LOCUS9486 [CAO1536004.1]; FBEGL1EN2_LOCUS7271 [CAO0653282.1]
GT117 (1): FBEGL1EN1_LOCUS11323 [CAO1537841.1]
GTnc (1): FBEGL1EN2_LOCUS8781 [CAO0657020.1]
PLnc (5): FBEGL1EN1_LOCUS8398 [CAO1534916.1]; FBEGL1EN2_LOCUS6133 [CAO0651965.1]; FBEGL1EN1_LOCUS9715 [CAO1536233.1]; FBEGL1EN2_LOCUS6153 [CAO0651985.1]; FBEGL1EN2_LOCUS7663 [CAO0654795.1]
CBM21 (1): FBEGL1EN2_LOCUS4242 [CAO0649953.1]
CBM48 (2): FBEGL1EN1_LOCUS9906 [CAO1536424.1]; FBEGL1EN2_LOCUS7847 [CAO0655163.1]
CBMnc (3): FBEGL1EN2_LOCUS6216 [CAO0652048.1]; FBEGL1EN2_LOCUS5506 [CAO0651338.1]; FBEGL1EN1_LOCUS7768 [CAO1534286.1]